A KEGG organism pathway
Organism: Parageobacillus toebii NBRC 107807 (Prokaryotes > Bacteria > Bacilli > Parageobacillus)
Derived from the reference map by orthology, which does not show that the pathway is active here.

## Interactions and regulation (reference wiring, genes placed by orthology)
- Orthophosphate is linked to DER53_01210 [phoR] (relation type not given).
- DER53_01210 [phoR] activates DER53_01215 [phoB1] by phosphorylation.
- DER53_01215 [phoB1] induces expression of DER53_11975 [ALP].
- DER53_03200 [degS] activates DER53_03195 [degU] by phosphorylation.
- DER53_05740 [liaR] induces expression of DER53_05740 [liaR].
- Oxygen is linked to DER53_15920 [resE] (relation type not given).
- DER53_15920 [resE] activates DER53_15925 [resD] by phosphorylation.
- DER53_15925 [resD] induces expression of DER53_09480 [COX15].
- walK activates DER53_04515 [vicR] by phosphorylation.
- DER53_02800 [rpoN] induces expression of DER53_00685 [pilA].
- The complex of DER53_10240 [cheA] + DER53_04095 [mcp] group (DER53_04095 [mcp], DER53_06500 [mcp], DER53_09015 [mcp], DER53_09150 [mcp], DER53_10670 [mcp]) + DER53_16240 [cheW]/DER53_10245 [cheW] activates DER53_10190 [cheY]/DER53_10585 [cheY]/DER53_10800 [cheY], DER53_10235 [cheB] and DER53_09250 [cheV] by phosphorylation.
- DER53_10235 [cheB] inhibits DER53_04095 [mcp] group by demethylation.
- DER53_15580 [cheR] activates DER53_04095 [mcp] group by methylation.
- DER53_13555 [kinB]/DER53_12125 [kinB] activates DER53_04190 [spo0F] by phosphorylation.
- DER53_04190 [spo0F] activates DER53_00590 [spo0B] by phosphorylation.
- DER53_00590 [spo0B] activates spo0A by phosphorylation.
- DER53_08830 [kinE]/DER53_11410 [kinE] activates DER53_04190 [spo0F] and spo0A by phosphorylation.
- Succinate/Fumarate is linked to DER53_07260 [dctS] (relation type not given).
- DER53_07260 [dctS] activates DER53_07255 [dctR] by phosphorylation.
- DER53_07255 [dctR] induces expression of DER53_07270 [dctA].
- L-Glutamine is linked to DER53_11900 [glnK] (relation type not given).
- DER53_11900 [glnK] activates DER53_11895 [glnL] by phosphorylation.
- DER53_11895 [glnL] induces expression of glsA.
- DER53_13485 [hsbA] inhibits flgM.
- flgM inhibits DER53_10260 [fliA].

## Genes
- DER53_01210: cell wall metabolism sensor histidine kinase WalK [K07636; EC 2.7.13.3]
- DER53_01215: response regulator transcription factor [K07658]
- DER53_11975: alkaline phosphatase [K01077; EC 3.1.3.1]
- pstS (DER53_16765): phosphate ABC transporter substrate-binding protein PstS family protein [K02040]
- DER53_03105: flagellin [K02406]
- DER53_03160: flagellar protein [K02406]
- DER53_10260: FliA/WhiG family RNA polymerase sigma factor [K02405]
- motA (DER53_00225): flagellar motor stator protein MotA [K02556]
- kdpC (DER53_11560): potassium-transporting ATPase subunit KdpC [K01548]
- DER53_11955: tripartite tricarboxylate transporter permease [K07793]
- DER53_11950: tripartite tricarboxylate transporter TctB family protein [K07794]
- DER53_11945: tripartite tricarboxylate transporter substrate binding protein [K07795]
- DER53_15920: cell wall metabolism sensor histidine kinase WalK [K07651; EC 2.7.13.3]
- DER53_15925: response regulator transcription factor [K07775]
- DER53_09480: heme A synthase [K02259; EC 1.17.99.9]
- walK (DER53_04510): cell wall metabolism sensor histidine kinase WalK [K07652; EC 2.7.13.3]
- DER53_04515: response regulator transcription factor [K07668]
- dnaA (DER53_04640): chromosomal replication initiator protein DnaA [K02313]
- DER53_07040: HAMP domain-containing histidine kinase [K11633; EC 2.7.13.3]
- DER53_13555: HAMP domain-containing histidine kinase [K07697; EC 2.7.13.3]
- DER53_12125: two-component sensor histidine kinase [K07697; EC 2.7.13.3]
- DER53_08830: PAS domain S-box protein [K13533; EC 2.7.13.3]
- DER53_11410: HAMP domain-containing protein [K13533; EC 2.7.13.3]
- DER53_04190: response regulator [K02490]
- DER53_00590: sporulation protein [K06375; EC 2.7.-.-]
- spo0A (DER53_16365): sporulation transcription factor Spo0A [K07699]
- DER53_07260: sensor histidine kinase [K11691; EC 2.7.13.3]
- DER53_07255: response regulator [K11692]
- DER53_14005: NAD-dependent malic enzyme [K00027; EC 1.1.1.38]
- DER53_11395: NAD-dependent malic enzyme [K00027; EC 1.1.1.38]
- DER53_08280: nitrate reductase subunit alpha [K00370; EC 1.7.5.1, 1.7.99.-]
- DER53_12165: nitrate reductase subunit alpha [K00370; EC 1.7.5.1, 1.7.99.-]
- narH (DER53_08285): nitrate reductase subunit beta [K00371; EC 1.7.5.1, 1.7.99.-]
- narH (DER53_12160): nitrate reductase subunit beta [K00371; EC 1.7.5.1, 1.7.99.-]
- narI (DER53_08295): respiratory nitrate reductase subunit gamma [K00374; EC 1.7.5.1, 1.7.99.-]
- narI (DER53_12150): respiratory nitrate reductase subunit gamma [K00374; EC 1.7.5.1, 1.7.99.-]
- narJ (DER53_08290): nitrate reductase molybdenum cofactor assembly chaperone [K00373]
- narJ (DER53_12155): nitrate reductase molybdenum cofactor assembly chaperone [K00373]
- csrA (DER53_03115): carbon storage regulator CsrA [K03563]
- DER53_05745: histidine kinase [K07680; EC 2.7.13.3]
- DER53_03200: histidine kinase [K07777; EC 2.7.13.3]
- DER53_03195: response regulator transcription factor [K07692]
- DER53_05740: response regulator transcription factor [K11618]
- glnA (DER53_10740): type I glutamate--ammonia ligase [K01915; EC 6.3.1.2]
- DER53_13445: glutamine synthetase [K01915; EC 6.3.1.2]
- DER53_04235: acetyl-CoA C-acetyltransferase [K00626; EC 2.3.1.9]
- DER53_13245: hypothetical protein [K00626; EC 2.3.1.9]
- DER53_07270: dicarboxylate/amino acid:cation symporter [K11103]
- DER53_02800: RNA polymerase factor sigma-54 [K03092]
- DER53_00685: prepilin-type N-terminal cleavage/methylation domain-containing protein [K02650]
- DER53_15580: protein-glutamate O-methyltransferase CheR [K00575; EC 2.1.1.80]
- DER53_04095: methyl-accepting chemotaxis protein [K03406]
- DER53_06500: HAMP domain-containing protein [K03406]
- DER53_09015: methyl-accepting chemotaxis protein [K03406]
- DER53_09150: methyl-accepting chemotaxis protein [K03406]
- DER53_10670: methyl-accepting chemotaxis protein [K03406]
- DER53_16240: purine-binding chemotaxis protein CheW [K03408]
- DER53_10245: chemotaxis protein CheW [K03408]
- DER53_10240: chemotaxis protein CheA [K03407; EC 2.7.13.3]
- DER53_10190: response regulator [K03413]
- DER53_10585: response regulator [K03413]
- DER53_10800: response regulator [K03413]
- DER53_10235: chemotaxis response regulator protein-glutamate methylesterase [K03412; EC 3.1.1.61, 3.5.1.44]
- DER53_09250: chemotaxis protein CheV [K03415]
- DER53_08300: Crp/Fnr family transcriptional regulator [K10914]
- DER53_11900: sensor histidine kinase [K07717; EC 2.7.13.3]
- DER53_11895: response regulator [K07719]
- glsA (DER53_14965): glutaminase A [K01425; EC 3.5.1.2]
- DER53_03655: response regulator transcription factor [K07720]
- DER53_12650: cytochrome ubiquinol oxidase subunit I [K00425; EC 7.1.1.7]
- cydB (DER53_12655): cytochrome d ubiquinol oxidase subunit II [K00426; EC 7.1.1.7]
- DER53_06705: low molecular weight phosphotyrosine protein phosphatase [K25307; EC 3.1.3.48]
- DER53_13485: STAS domain-containing protein [K20978]
- flgM (DER53_03145): flagellar biosynthesis anti-sigma factor FlgM [K02398]

## Compounds on the reference map, across all species
Oxygen; Orthophosphate; L-Glutamate; D-Glucose; Manganese; Oxaloacetate; Zinc cation; Succinate; L-Aspartate; L-Glutamine; Copper; Nitrite; D-Glucose 6-phosphate; Fumarate; (S)-Malate; Citrate; Acetoacetate; CO; Potassium cation; Nitrate; Hydrogen; Nickel; Magnesium cation; Ubiquinone; Nitric oxide; L-Noradrenaline; Nitrogen; L-Adrenaline; Menaquinone; L-Fucose; Trimethylamine N-oxide; Bacitracin; Tetrathionate; (3R)-3-Hydroxydodecanoyl-[acyl-carrier protein]; 2-Demethylmenaquinone; Fe-enterobactin; Vancomycin; Lead; Polymyxin B; N-(3-(S)-Hydroxybutyryl)homoserine lactone; 3-Hydroxy-palmitic acid methyl ester; Ramoplanin A2; Colistin sulfate; Fe3+; AI-2; 3',5'-Cyclic diGMP; CAI-1; 12-Methyltetradecanoic acid; cis-11-Methyl-2-dodecenoic acid; AIP-1; CSP; AIP-2; AIP-3; AIP-4; AgrD1 peptide

The pathway described above: Two-component system - Parageobacillus toebii NBRC 107807
KEGG pathway ptb02020
Class: Environmental Information Processing > Signal transduction

Two-component signal transduction systems enable bacteria to sense, respond, and adapt to changes in their environment or in their intracellular state. Each two-component system consists of a sensor protein-histidine kinase (HK) and a response regulator (RR). In the prototypical two-component pathway, the sensor HK phosphorylates its own conserved His residue in response to a signal(s) in the environment. Subsequently, the phosphoryl group of HK is transferred onto a specific Asp residue on the RR. The activated RR can then effect changes in cellular physiology, often by regulating gene expression. Two-component pathways thus often enable cells to sense and respond to stimuli by inducing changes in transcription.

## Related pathways
- Oxidative phosphorylation; Peptidoglycan biosynthesis; Nitrogen metabolism; Bacterial chemotaxis; Flagellar assembly; Bacterial secretion system
